Cytoskeleton organisation > microtubular network > alpha-beta-Tubulin heterodimer > component beta-Tubulin
Fragaria vesca, MapMan bin assignment (PLAZA 5.0)

Identifier: 20.1.1.2
Parent bin: Cytoskeleton organisation > microtubular network > alpha-beta-Tubulin heterodimer

Genes assigned to this bin (7):
FvH4_2g38400, FvH4_3g10680, FvH4_3g37460, FvH4_5g02340, FvH4_5g17280, FvH4_6g12290, FvH4_7g29550
